Phenylalanine, tyrosine and tryptophan biosynthesis - Planktothrix agardhii
KEGG pathway pagh00400
Organism: Planktothrix agardhii (Prokaryotes > Bacteria > Cyanobacteriota > Planktothrix)
Derived from the reference map by orthology, which does not show that the pathway is active here.
Only part of this genome's gene assignments is listed here.
Class: Metabolism > Amino acid metabolism

Tryptophan biosynthesis, chorismate => tryptophan (module M00023, complete in this genome)
1) Chorismate => Anthranilate. Chorismate + Ammonia <=> Anthranilate + Pyruvate + H2O (R00985, EC 4.1.3.27). Catalysed by anthranilate synthase component I: trpE (NIES204_36980); anthranilate synthase component II: NIES204_14550. Alternatively: Chorismate + L-Glutamine <=> Anthranilate + Pyruvate + L-Glutamate (R00986, EC 4.1.3.27). Catalysed by anthranilate synthase component I: trpE; anthranilate synthase component II: NIES204_14550.
2) Anthranilate <=> N-(5-Phospho-D-ribosyl)anthranilate. N-(5-Phospho-D-ribosyl)anthranilate + Diphosphate <=> Anthranilate + 5-Phospho-alpha-D-ribose 1-diphosphate (R01073, EC 2.4.2.18). Catalysed by anthranilate phosphoribosyltransferase: trpD (NIES204_27830).
3) N-(5-Phospho-D-ribosyl)anthranilate <=> 1-(2-Carboxyphenylamino)-1-deoxy-D-ribulose 5-phosphate (R03509, EC 5.3.1.24). Catalysed by phosphoribosylanthranilate isomerase: NIES204_14650.
4) 1-(2-Carboxyphenylamino)-1-deoxy-D-ribulose 5-phosphate <=> Indoleglycerol phosphate. 1-(2-Carboxyphenylamino)-1-deoxy-D-ribulose 5-phosphate <=> Indoleglycerol phosphate + CO2 + H2O (R03508, EC 4.1.1.48). Catalysed by indole-3-glycerol phosphate synthase: trpC (NIES204_42180).
5) Indoleglycerol phosphate <=> L-Tryptophan. L-Serine + Indoleglycerol phosphate <=> L-Tryptophan + D-Glyceraldehyde 3-phosphate + H2O (R02722, EC 4.2.1.20). Catalysed by tryptophan synthase alpha chain: trpA (NIES204_12830); tryptophan synthase beta chain: NIES204_28630.

Shikimate pathway, phosphoenolpyruvate + erythrose-4P => chorismate (module M00022, partly present)
1) Phosphoenolpyruvate + D-Erythrose 4-phosphate => 2-Dehydro-3-deoxy-D-arabino-heptonate 7-phosphate. Phosphoenolpyruvate + D-Erythrose 4-phosphate + H2O <=> 2-Dehydro-3-deoxy-D-arabino-heptonate 7-phosphate + Orthophosphate (R01826, EC 2.5.1.54). Catalysed by 3-deoxy-7-phosphoheptulonate synthase: ccmA (NIES204_37680).
2) 2-Dehydro-3-deoxy-D-arabino-heptonate 7-phosphate => 3-Dehydroquinate. 2-Dehydro-3-deoxy-D-arabino-heptonate 7-phosphate <=> 3-Dehydroquinate + Orthophosphate (R03083, EC 4.2.3.4). Catalysed by 3-dehydroquinate synthase: aroB (NIES204_32270).
3) 3-Dehydroquinate <=> 3-Dehydroshikimate. 3-Dehydroquinate <=> 3-Dehydroshikimate + H2O (R03084, EC 4.2.1.10). Catalysed by 3-dehydroquinate dehydratase II: aroQ (NIES204_14270).
4) 3-Dehydroshikimate <=> Shikimate. Reaction R02413.
5) Shikimate => Shikimate 3-phosphate. ATP + Shikimate <=> ADP + Shikimate 3-phosphate (R02412, EC 2.7.1.71). Catalysed by shikimate kinase: aroK (NIES204_42690).
6) Shikimate 3-phosphate <=> 5-O-(1-Carboxyvinyl)-3-phosphoshikimate. Phosphoenolpyruvate + Shikimate 3-phosphate <=> Orthophosphate + 5-O-(1-Carboxyvinyl)-3-phosphoshikimate (R03460, EC 2.5.1.19). Catalysed by 3-phosphoshikimate 1-carboxyvinyltransferase: aroA (NIES204_30650).
7) 5-O-(1-Carboxyvinyl)-3-phosphoshikimate => Chorismate. 5-O-(1-Carboxyvinyl)-3-phosphoshikimate <=> Chorismate + Orthophosphate (R01714, EC 4.2.3.5). Catalysed by chorismate synthase: aroC (NIES204_16650).

Phenylalanine biosynthesis, chorismate => phenylpyruvate => phenylalanine (module M00024, partly present)
1) Chorismate <=> Prephenate (R01715, EC 5.4.99.5). Catalysed by chorismate mutase: aroH (NIES204_22430).
2) Prephenate => Phenylpyruvate. Prephenate <=> Phenylpyruvate + H2O + CO2 (R01373, EC 4.2.1.51). Catalysed by prephenate dehydratase: pheA (NIES204_04590).
3) Phenylpyruvate <=> L-Phenylalanine. L-Phenylalanine + 2-Oxoglutarate <=> Phenylpyruvate + L-Glutamate (R00694, EC 2.6.1.1, 2.6.1.9). Catalysed by aspartate aminotransferase: aspC (NIES204_09410); histidinol-phosphate aminotransferase: hisC (NIES204_08570).

Further reactions
* 3-(4-Hydroxyphenyl)pyruvate <=> L-Tyrosine. L-Tyrosine + 2-Oxoglutarate <=> 3-(4-Hydroxyphenyl)pyruvate + L-Glutamate (R00734, EC 2.6.1.1, 2.6.1.9). Catalysed by aspartate aminotransferase: aspC; histidinol-phosphate aminotransferase: hisC.
* L-Arogenate => L-Tyrosine. L-Arogenate + NADP+ <=> L-Tyrosine + CO2 + NADPH + H+ (R00733, EC 1.3.1.78). Catalysed by arogenate dehydrogenase (NADP+): tyrA (NIES204_34900).
* L-Arogenate => L-Phenylalanine. L-Arogenate <=> L-Phenylalanine + H2O + CO2 (R00691, EC 4.2.1.51). Catalysed by prephenate dehydratase: pheA.
* Indoleglycerol phosphate <=> Indole. Indoleglycerol phosphate <=> Indole + D-Glyceraldehyde 3-phosphate (R02340, EC 4.2.1.20). Catalysed by tryptophan synthase alpha chain: trpA; tryptophan synthase beta chain: NIES204_28630.
* Indole => L-Tryptophan. L-Serine + Indole <=> L-Tryptophan + H2O (R00674, EC 4.2.1.20). Catalysed by tryptophan synthase alpha chain: trpA; tryptophan synthase beta chain: NIES204_28630.
* Phenylpyruvate => 2-Benzylmalic acid. Phenylpyruvate + Acetyl-CoA + H2O <=> 2-Benzylmalic acid + CoA (R10500, EC 2.3.3.-). Catalysed by benzylmalate synthase: aphA (NIES204_09300), aphA (NIES204_09390).
* 2-Benzylmalic acid <=> 3-Benzylmalic acid (R10501, EC 4.2.1.-). Catalysed by 3-benzylmalate isomerase: aphCD (NIES204_09280).
* 3-Benzylmalic acid => 2-Oxo-4-phenylbutyric acid. 3-Benzylmalic acid + NAD+ <=> 2-Oxo-4-phenylbutyric acid + CO2 + NADH + H+ (R10502, EC 1.1.1.-). Catalysed by 3-benzylmalate dehydrogenase: aphB (NIES204_09290), aphB (NIES204_09380).

Modules complete in this genome
* Tryptophan biosynthesis, chorismate => tryptophan (M00023)
